Aromatic amino acid biosynthesis in Tatumella citrea DSM 13699

Genome GCF_002163585.1 (Gammaproteobacteria); 18 of 23 orthologous groups present.

- AroG1, 3-deoxy-D-arabino-heptulosonate 7-phosphate (DAHP) synthase (COG0722; EC 2.5.1.54): A7K98_RS06400 (WP_087487799.1, 351 aa), A7K98_RS08670 (WP_087490432.1, 348 aa), A7K98_RS15570 (WP_087493487.1, 358 aa)
- AroB, 3-dehydroquinate synthetase (COG0337; EC 4.2.3.4): A7K98_RS00380 (WP_087486796.1, 362 aa)
- AroD, 3-dehydroquinate dehydratase (COG0710; EC 4.2.1.10): A7K98_RS19225 (WP_087489983.1, 297 aa)
- AroQ, 3-dehydroquinate dehydratase (COG0757; EC 4.2.1.10): A7K98_RS00890 (WP_087486864.1, 150 aa), A7K98_RS09830 (WP_087488395.1, 149 aa)
- AroE, Shikimate 5-dehydrogenase (COG0169; EC 1.1.1.25): A7K98_RS00750 (WP_087486843.1, 271 aa), A7K98_RS05900 (WP_087487724.1, 268 aa), A7K98_RS06245 (WP_087487777.1, 284 aa), A7K98_RS08035 (WP_087488078.1, 272 aa)
- AroK, Shikimate kinase (COG0703; EC 2.7.1.71): A7K98_RS00375 (WP_029685383.1, 173 aa), A7K98_RS05130 (WP_087490369.1, 174 aa)
- AroA, 5-enolpyruvylshikimate-3-phosphate synthase (COG0128; EC 2.5.1.19): A7K98_RS06885 (WP_087487881.1, 427 aa)
- AroC, Chorismate synthase (COG0082; EC 4.2.3.5): A7K98_RS13985 (WP_087489117.1, 361 aa)
- PheA, Chorismate mutase (COG1605; EC 5.4.99.5): A7K98_RS02890 (WP_087487212.1, 95 aa), A7K98_RS15560 (WP_087489379.1, 386 aa), A7K98_RS15565 (WP_087489380.1, 373 aa)
- PheA2, Prephenate dehydratase (COG0077; EC 4.2.1.51): A7K98_RS15560 (WP_087489379.1, 386 aa)
- TyrA, Prephenate dehydrogenase (COG0287; EC 1.3.1.12): A7K98_RS15565 (WP_087489380.1, 373 aa)
- TrpE, Anthranilate/para-aminobenzoate synthases component I (COG0147): A7K98_RS10335 (WP_087488486.1, 520 aa), A7K98_RS10670 (WP_087488540.1, 459 aa)
- PabA, Anthranilate/para-aminobenzoate synthase component II (glutamine amidotransferase) (COG0512): A7K98_RS00420 (WP_087486804.1, 193 aa)
- TrpD, Anthranilate phosphoribosyltransferase glycosyltransferase domain (COG0547; EC 2.4.2.18): A7K98_RS06595 (WP_087487834.1, 322 aa)
- TrpF, Phosphoribosylanthranilate isomerase (COG0135; EC 5.3.1.24): A7K98_RS10350 (WP_087488489.1, 453 aa)
- TrpC, Indole-3-glycerol phosphate synthase (COG0134; EC 4.1.1.48): A7K98_RS10350 (WP_087488489.1, 453 aa)
- TrpA, Tryptophan synthase alpha chain (COG0159; EC 4.2.1.20): A7K98_RS10360 (WP_087488491.1, 267 aa)
- TrpB, Tryptophan synthase beta chain (COG0133; EC 4.2.1.20): A7K98_RS10355 (WP_087488490.1, 396 aa)
Not found in this genome: AroGA (COG2876), AroG2 (COG3200), AroK2 (COG1685), AroH (COG4401), TrpB2 (COG1350)
